Organism: Helianthus annuus
Source: SunflowerCyc enzyme list, placed on PMN pathways by enzyme name (computationally predicted pathway/genome database)

Reaction steps:
1. 2 superoxide + 2 H+ => hydrogen peroxide + dioxygen (EC 1.15.1.1; location: periplasm (sensu Gram-negative Bacteria), cytosol)
   enzyme: superoxide dismutase, encoded by HanXRQChr16g0507821, HanXRQChr07g0190131, HanXRQChr14g0438141, HanXRQChr14g0460121, HanXRQChr17g0541091, HanXRQChr02g0055581, HanXRQChr08g0221521, HanXRQChr08g0227691, HanXRQChr08g0223341, HanXRQChr08g0223321, HanXRQChr08g0223311
2. 2 hydrogen peroxide => 2 H2O + dioxygen (EC 1.11.1.6, 1.11.1.21; location: periplasm (sensu Gram-negative Bacteria), cytosol)
   enzyme: catalase, encoded by HanXRQChr04g0096431, HanXRQChr12g0367681, HanXRQChr12g0366381, HanXRQChr12g0367721, HanXRQChr14g0427441, HanXRQChr08g0216441, HanXRQChr08g0216431
3. hydrogen peroxide + Fe2+ => hydroxyl radical + OH- + Fe3+ (spontaneous)
   follows step 1
4. 2 glutathione + hydrogen peroxide => glutathione disulfide + 2 H2O (EC 1.11.1.9)
   enzyme: glutathione peroxidase, encoded by HanXRQChr07g0186121, HanXRQChr07g0189821, HanXRQChr09g0254291, HanXRQChr13g0416471, HanXRQChr01g0002361, HanXRQChr06g0165811, HanXRQChr03g0086581, HanXRQChr03g0082611, HanXRQChr03g0086571, HanXRQChr15g0480091, HanXRQChr10g0282911
   follows step 1

Genes (29): HanXRQChr16g0507821, HanXRQChr07g0190131, HanXRQChr14g0438141, HanXRQChr14g0460121, HanXRQChr17g0541091, HanXRQChr02g0055581, HanXRQChr08g0221521, HanXRQChr08g0227691, HanXRQChr08g0223341, HanXRQChr08g0223321, HanXRQChr08g0223311, HanXRQChr04g0096431, HanXRQChr12g0367681, HanXRQChr12g0366381, HanXRQChr12g0367721, HanXRQChr14g0427441, HanXRQChr08g0216441, HanXRQChr08g0216431, HanXRQChr07g0186121, HanXRQChr07g0189821, HanXRQChr09g0254291, HanXRQChr13g0416471, HanXRQChr01g0002361, HanXRQChr06g0165811, HanXRQChr03g0086581, HanXRQChr03g0082611, HanXRQChr03g0086571, HanXRQChr15g0480091, HanXRQChr10g0282911

This is the pathway reactive oxygen species degradation

Identifier: DETOX1-PWY-1
Synonyms: removal of superoxide radicals
Pathway class: Reactive Oxygen Species Degradation
Sub-pathways: superoxide radicals degradation
Evidence in the reference record: computational
